Pathway: Peptidoglycan biosynthesis - Streptomyces griseochromogenes
KEGG pathway sgs00550
Organism: Streptomyces griseochromogenes (Prokaryotes > Bacteria > Actinomycetota > Streptomyces)
The steps and any description are KEGG's general ones. This genome's genes are matched to them by orthology.
Class: Metabolism > Glycan biosynthesis and metabolism

Peptidoglycan is a macromolecule made of long aminosugar strands cross-linked by short peptides. It forms the cell wall in bacteria surrounding the cytoplasmic membrane. The glycan strands are typically comprised of repeating N-acetylglucosamine (GlcNAc) and N-acetylmuramic acid (MurNAc) disaccharides. Each MurNAc is linked to a peptide of three to five amino acid residues. Disaccharide subunits are first assembled on the cytoplasmic side of the bacterial membrane on a polyisoprenoid anchor (lipid I and II). Polymerization of disaccharide subunits by transglycosylases and cross-linking of glycan strands by transpeptidases occur on the other side of the membrane. Bacterial cell wall biosynthesis inhibitors form a major class of antibiotics.

Reactions
  UDP-N-acetyl-alpha-D-glucosamine => UDP-N-acetyl-3-(1-carboxyvinyl)-D-glucosamine. Phosphoenolpyruvate + UDP-N-acetyl-alpha-D-glucosamine <=> UDP-N-acetyl-3-(1-carboxyvinyl)-D-glucosamine + Orthophosphate (R00660, EC 2.5.1.7). Catalysed by UDP-N-acetylglucosamine 1-carboxyvinyltransferase: AVL59_11570, AVL59_42480.
  UDP-N-acetyl-3-(1-carboxyvinyl)-D-glucosamine => UDP-N-acetylmuramate. UDP-N-acetylmuramate + NAD+ <=> UDP-N-acetyl-3-(1-carboxyvinyl)-D-glucosamine + NADH + H+ (R03191, EC 1.3.1.98). Catalysed by UDP-N-acetylmuramate dehydrogenase: AVL59_04025.
  UDP-N-acetylmuramate => UDP-N-acetylmuramoyl-L-alanine. ATP + UDP-N-acetylmuramate + L-Alanine <=> ADP + Orthophosphate + UDP-N-acetylmuramoyl-L-alanine (R03193, EC 6.3.2.8). Catalysed by UDP-N-acetylmuramate--alanine ligase: AVL59_11830.
  UDP-N-acetylmuramoyl-L-alanine => UDP-N-acetylmuramoyl-L-alanyl-D-glutamate. ATP + UDP-N-acetylmuramoyl-L-alanine + D-Glutamate <=> ADP + Orthophosphate + UDP-N-acetylmuramoyl-L-alanyl-D-glutamate (R02783, EC 6.3.2.9). Catalysed by UDP-N-acetylmuramoylalanine--D-glutamate ligase: murD (AVL59_37425).
  UDP-N-acetylmuramoyl-L-alanyl-gamma-D-glutamyl-L-lysine + D-Alanyl-D-alanine => UDPMurNAc(oyl-L-Ala-D-gamma-Glu-L-Lys-D-Ala-D-Ala). ATP + UDP-N-acetylmuramoyl-L-alanyl-gamma-D-glutamyl-L-lysine + D-Alanyl-D-alanine <=> ADP + Orthophosphate + UDPMurNAc(oyl-L-Ala-D-gamma-Glu-L-Lys-D-Ala-D-Ala) (R04573, EC 6.3.2.10). Catalysed by UDP-N-acetylmuramoyl-tripeptide--D-alanyl-D-alanine ligase: AVL59_37435.
  UDPMurNAc(oyl-L-Ala-D-gamma-Glu-L-Lys-D-Ala-D-Ala) + di-trans,poly-cis-Undecaprenyl phosphate => MurAc(oyl-L-Ala-D-gamma-Glu-L-Lys-D-Ala-D-Ala)-diphospho-undecaprenol. UDPMurNAc(oyl-L-Ala-D-gamma-Glu-L-Lys-D-Ala-D-Ala) + di-trans,poly-cis-Undecaprenyl phosphate <=> UMP + MurAc(oyl-L-Ala-D-gamma-Glu-L-Lys-D-Ala-D-Ala)-diphospho-undecaprenol (R05629, EC 2.7.8.13). Catalysed by phospho-N-acetylmuramoyl-pentapeptide-transferase: AVL59_37430.
  MurAc(oyl-L-Ala-D-gamma-Glu-L-Lys-D-Ala-D-Ala)-diphospho-undecaprenol => Undecaprenyl-diphospho-N-acetylmuramoyl-(N-acetylglucosamine)-L-alanyl-gamma-D-glutamyl-L-lysyl-D-alanyl-D-alanine. MurAc(oyl-L-Ala-D-gamma-Glu-L-Lys-D-Ala-D-Ala)-diphospho-undecaprenol + UDP-N-acetyl-alpha-D-glucosamine <=> Undecaprenyl-diphospho-N-acetylmuramoyl-(N-acetylglucosamine)-L-alanyl-gamma-D-glutamyl-L-lysyl-D-alanyl-D-alanine + UDP (R05662, EC 2.4.1.227). Catalysed by UDP-N-acetylglucosamine--N-acetylmuramyl-(pentapeptide) pyrophosphoryl-undecaprenol N-acetylglucosamine transferase: AVL59_37415.
  Undecaprenyl-diphospho-N-acetylmuramoyl-(N-acetylglucosamine)-L-alanyl-gamma-D-glutamyl-L-lysyl-D-alanyl-D-alanine => Undecaprenyl-diphospho-N-acetylmuramoyl-(N-acetylglucosamine)-L-alanyl-D-isoglutaminyl-L-lysyl-D-alanyl-D-alanine. ATP + Undecaprenyl-diphospho-N-acetylmuramoyl-(N-acetylglucosamine)-L-alanyl-gamma-D-glutamyl-L-lysyl-D-alanyl-D-alanine + Ammonia <=> ADP + Orthophosphate + Undecaprenyl-diphospho-N-acetylmuramoyl-(N-acetylglucosamine)-L-alanyl-D-isoglutaminyl-L-lysyl-D-alanyl-D-alanine (R05030, EC 6.3.5.13). Catalysed by lipid II isoglutaminyl synthase (glutamine-hydrolysing): AVL59_31540; lipid II isoglutaminyl synthase (glutamine-hydrolysing): AVL59_31535.
  UDP-N-acetylmuramoyl-L-alanyl-D-glutamate => UDP-N-acetylmuramoyl-L-alanyl-gamma-D-glutamyl-meso-2,6-diaminopimelate. ATP + UDP-N-acetylmuramoyl-L-alanyl-D-glutamate + meso-2,6-Diaminoheptanedioate <=> ADP + Orthophosphate + UDP-N-acetylmuramoyl-L-alanyl-gamma-D-glutamyl-meso-2,6-diaminopimelate (R02788, EC 6.3.2.13). Catalysed by UDP-N-acetylmuramoyl-L-alanyl-D-glutamate--2,6-diaminopimelate ligase: AVL59_37440.
  UDP-N-acetylmuramoyl-L-alanyl-gamma-D-glutamyl-meso-2,6-diaminopimelate + D-Alanyl-D-alanine => UDP-N-acetylmuramoyl-L-alanyl-D-glutamyl-6-carboxy-L-lysyl-D-alanyl-D-alanine. ATP + UDP-N-acetylmuramoyl-L-alanyl-gamma-D-glutamyl-meso-2,6-diaminopimelate + D-Alanyl-D-alanine <=> ADP + Orthophosphate + UDP-N-acetylmuramoyl-L-alanyl-D-glutamyl-6-carboxy-L-lysyl-D-alanyl-D-alanine (R04617, EC 6.3.2.10). Catalysed by UDP-N-acetylmuramoyl-tripeptide--D-alanyl-D-alanine ligase: AVL59_37435.
  UDP-N-acetylmuramoyl-L-alanyl-D-glutamyl-6-carboxy-L-lysyl-D-alanyl-D-alanine + di-trans,poly-cis-Undecaprenyl phosphate => Undecaprenyl-diphospho-N-acetylmuramoyl-L-alanyl-D-glutamyl-meso-2,6-diaminopimeloyl-D-alanyl-D-alanine. UDP-N-acetylmuramoyl-L-alanyl-D-glutamyl-6-carboxy-L-lysyl-D-alanyl-D-alanine + di-trans,poly-cis-Undecaprenyl phosphate <=> UMP + Undecaprenyl-diphospho-N-acetylmuramoyl-L-alanyl-D-glutamyl-meso-2,6-diaminopimeloyl-D-alanyl-D-alanine (R05630, EC 2.7.8.13). Catalysed by phospho-N-acetylmuramoyl-pentapeptide-transferase: AVL59_37430.
  Undecaprenyl-diphospho-N-acetylmuramoyl-L-alanyl-D-glutamyl-meso-2,6-diaminopimeloyl-D-alanyl-D-alanine => Undecaprenyl-diphospho-N-acetylmuramoyl-(N-acetylglucosamine)-L-alanyl-D-glutamyl-meso-2,6-diaminopimeloyl-D-alanyl-D-alanine. Undecaprenyl-diphospho-N-acetylmuramoyl-L-alanyl-D-glutamyl-meso-2,6-diaminopimeloyl-D-alanyl-D-alanine + UDP-N-acetyl-alpha-D-glucosamine <=> Undecaprenyl-diphospho-N-acetylmuramoyl-(N-acetylglucosamine)-L-alanyl-D-glutamyl-meso-2,6-diaminopimeloyl-D-alanyl-D-alanine + UDP (R05032, EC 2.4.1.227). Catalysed by UDP-N-acetylglucosamine--N-acetylmuramyl-(pentapeptide) pyrophosphoryl-undecaprenol N-acetylglucosamine transferase: AVL59_37415.
  UDP-N-acetyl-3-(1-carboxyvinyl)-D-glucosamine => UDP-N-acetylmuramate. UDP-N-acetylmuramate + NADP+ <=> UDP-N-acetyl-3-(1-carboxyvinyl)-D-glucosamine + NADPH + H+ (R03192, EC 1.3.1.98). Catalysed by UDP-N-acetylmuramate dehydrogenase: AVL59_04025.
  D-Alanine <=> D-Alanyl-D-alanine. ATP + 2 D-Alanine <=> ADP + Orthophosphate + D-Alanyl-D-alanine (R01150, EC 6.3.2.4). Catalysed by D-alanine-D-alanine ligase: AVL59_08910.
  trans,trans-Farnesyl diphosphate => di-trans,poly-cis-Undecaprenyl diphosphate. trans,trans-Farnesyl diphosphate + 8 Isopentenyl diphosphate <=> di-trans,poly-cis-Undecaprenyl diphosphate + 8 Diphosphate (R06447, EC 2.5.1.31). Catalysed by undecaprenyl diphosphate synthase: AVL59_39730.
  di-trans,poly-cis-Undecaprenyl diphosphate => di-trans,poly-cis-Undecaprenyl phosphate. di-trans,poly-cis-Undecaprenyl diphosphate + H2O <=> di-trans,poly-cis-Undecaprenyl phosphate + Orthophosphate (R05627, EC 3.6.1.27). Catalysed by undecaprenyl-diphosphatase: AVL59_28210, AVL59_33045; undecaprenyl-diphosphatase: AVL59_45640.

Other genes on the map
  AVL59_06010: penicillin-binding protein [K05366; EC 2.4.99.28, 3.4.16.4]
  AVL59_40480: penicillin-binding protein 2 [K05515; EC 3.4.16.4]
  AVL59_37445: cell division protein [K03587; EC 3.4.16.4]
  AVL59_00250: penicillin-binding protein [K05364]
  AVL59_07225: penicillin-binding protein [K05364]
  AVL59_36225: penicillin-binding protein [K05364]
  AVL59_44060: D-alanyl-D-alanine carboxypeptidase [K07258; EC 3.4.16.4]
  AVL59_38430: D-alanyl-D-alanine carboxypeptidase [K07258; EC 3.4.16.4]
  AVL59_11150: D-alanyl-D-alanine carboxypeptidase [K07258; EC 3.4.16.4]
  AVL59_00560: D-alanyl-D-alanine carboxypeptidase [K07258; EC 3.4.16.4]
  AVL59_05000: D-alanyl-D-alanine carboxypeptidase [K07258; EC 3.4.16.4]
  AVL59_20660: D-alanyl-D-alanine carboxypeptidase/D-alanyl-D-alanine-endopeptidase [K07259; EC 3.4.16.4, 3.4.21.-]
  AVL59_02760: D-alanyl-D-alanine carboxypeptidase/D-alanyl-D-alanine-endopeptidase [K07259; EC 3.4.16.4, 3.4.21.-]

Compounds on the reference map, across all species
UDP-N-acetyl-alpha-D-glucosamine; D-Alanine; trans,trans-Farnesyl diphosphate; UDP-N-acetylmuramoyl-L-alanyl-D-glutamate; D-Alanyl-D-alanine; UDP-N-acetylmuramate; UDP-N-acetylmuramoyl-L-alanine; di-trans,poly-cis-Undecaprenyl diphosphate; UDP-N-acetyl-3-(1-carboxyvinyl)-D-glucosamine; UDPMurNAc(oyl-L-Ala-D-gamma-Glu-L-Lys-D-Ala-D-Ala); MurAc(oyl-L-Ala-D-gamma-Glu-L-Lys-D-Ala-D-Ala)-diphospho-undecaprenol; UDP-N-acetylmuramoyl-L-alanyl-gamma-D-glutamyl-meso-2,6-diaminopimelate; UDP-N-acetylmuramoyl-L-alanyl-D-glutamyl-6-carboxy-L-lysyl-D-alanyl-D-alanine; UDP-N-acetylmuramoyl-L-alanyl-gamma-D-glutamyl-L-lysine; Undecaprenyl-diphospho-N-acetylmuramoyl-(N-acetylglucosamine)-L-alanyl-gamma-D-glutamyl-L-lysyl-D-alanyl-D-alanine; Undecaprenyl-diphospho-N-acetylmuramoyl-(N-acetylglucosamine)-L-alanyl-D-isoglutaminyl-L-lysyl-D-alanyl-D-alanine; Undecaprenyl-diphospho-N-acetylmuramoyl-(N-acetylglucosamine)-L-alanyl-D-isoglutaminyl-L-lysyl-(glycyl)5-D-alanyl-D-alanine; Crosslinked peptidoglycan; Undecaprenyl-diphospho-N-acetylmuramoyl-L-alanyl-D-glutamyl-meso-2,6-diaminopimeloyl-D-alanyl-D-alanine; Undecaprenyl-diphospho-N-acetylmuramoyl-(N-acetylglucosamine)-L-alanyl-D-glutamyl-meso-2,6-diaminopimeloyl-D-alanyl-D-alanine; Undecaprenyl-diphospho-N-acetylmuramoyl-(N-acetylglucosamine)-L-alanyl-D-isoglutaminyl-L-lysyl-(glycyl)-D-alanyl-D-alanine; Undecaprenyl-diphospho-N-acetylmuramoyl-(N-acetylglucosamine)-L-alanyl-D-isoglutaminyl-L-lysyl-(glycyl)3-D-alanyl-D-alanine; Undecaprenyl-diphospho-N-acetylmuramoyl-(N-acetylglucosamine)-L-alanyl-gamma-D-glutamyl-L-lysyl-(L-alanyl-L-alanyl)-D-alanyl-D-alanine; Undecaprenyl-diphospho-N-acetylmuramoyl-(N-acetylglucosamine)-L-alanyl-gamma-D-glutamyl-L-lysyl-(L-alanyl)-D-alanyl-D-alanine; di-trans,poly-cis-Undecaprenyl phosphate; di-trans,poly-cis-Undecaprenol; UDP-N-acetyl-alpha-D-muramoyl-L-alanyl-L-glutamate

Related pathways
  D-Amino acid metabolism; Amino sugar and nucleotide sugar metabolism; Terpenoid backbone biosynthesis
